AGORA2 Aeromonas veronii AVNIH1: genome-scale metabolic model of Aeromonas veronii AVNIH1 (version 2.01)
AGORA2 reconstructs the metabolism of human-associated microbes: drafts from KBase/ModelSEED refined with the DEMETER pipeline (Heinken et al. 2023, PMID 36658342).

The model has 1458 reactions, 1242 metabolites and 732 genes. Metabolites by compartment: cytosol 984, extracellular space 129, periplasm 129.

Subsystems (reactions, genes):
- Transport, periplasmatic: 274, 0
- Glycerophospholipid metabolism: 183, 29
- Exchange/demand reaction: 137, 110
- Fatty acid synthesis: 110, 22
- Nucleotide interconversion: 67, 43
- Valine, leucine, and isoleucine metabolism: 38, 31
- Glycolysis/gluconeogenesis: 33, 35
- Lipopolysaccharide biosynthesis: 30, 18
- Methionine and cysteine metabolism: 23, 18
- Pyrimidine synthesis: 23, 20
- Ubiquinone and other terpenoid-quinone biosynthesis: 22, 14
- Folate metabolism: 22, 20
- Citric acid cycle: 21, 22
- Reactions with no subsystem: 21, 12
- Cell wall biosynthesis: 21, 18
- Arginine and proline metabolism: 20, 17
- Pyruvate metabolism: 19, 35
- Peptide metabolism: 18, 7
- Glycine, serine, alanine, and threonine metabolism: 17, 24
- NAD metabolism: 17, 15
- Pentose phosphate pathway: 16, 14
- Starch and sucrose metabolism: 15, 11
- Histidine metabolism: 15, 15
- Terpenoid backbone biosynthesis: 15, 9
- Vitamin B6 metabolism: 13, 10
- Vitamin B12 metabolism: 13, 7
- Purine synthesis: 13, 13
- Phenylalanine metabolism: 13, 16
- Purine catabolism: 12, 17
- Alanine and aspartate metabolism: 12, 13
- Pyrimidine catabolism: 12, 9
- CoA synthesis: 11, 9
- Vitamin B2 metabolism: 11, 15
- Tryptophan metabolism: 10, 10
- Aminosugar metabolism: 10, 10
- Propanoate metabolism: 9, 18
- Glutamate metabolism: 9, 11
- Butanoate metabolism: 8, 9
- Glutathione metabolism: 8, 13
- Fatty acid oxidation: 8, 8
- Thiamine metabolism: 8, 8
- Heme synthesis: 8, 7
- Lysine metabolism: 8, 7
- Fructose and mannose metabolism: 6, 7
- Urea cycle: 5, 6
- Biotin metabolism: 5, 7
- Galactose metabolism: 5, 6
- Sulfur metabolism: 5, 7
- Unassigned: 5, 3
- Tyrosine metabolism: 4, 5
- Beta-alanine metabolism: 4, 6
- Nucleotide salvage pathway: 4, 4
- Cholesterol metabolism: 4, 3
- Glyoxylate and dicarboxylate metabolism: 4, 7
- Plant polysaccharide degradation: 3, 1
- Inositol phosphate metabolism: 3, 1
- ROS detoxification: 3, 7
- Pentose and glucuronate interconversions: 2, 2
- Nucleotide sugar metabolism: 2, 4
- tRNA Charging: 2, 2
- Tetrahydrobiopterin metabolism: 2, 2
- Drug metabolism: 2, 0
- Nitrogen metabolism: 2, 1
- Others: 2, 2
- Carbon fixation pathways in prokaryotes: 1, 5
- Aminobenzoate degradation: 1, 2
- Phosphonate and phosphinate metabolism: 1, 1
- Ascorbate and aldarate metabolism: 1, 1
- Miscellaneous: 1, 2
- Biosynthesis of siderophore group nonribosomal peptides: 1, 2
- Benzoate degradation: 1, 2
- Aminophosphonate metabolism: 1, 1
- Oxidative phosphorylation: 1, 2
- Lipoate metabolism: 1, 2
- Selenoamino acid metabolism: 1, 1